# AALP_AA7G254200 targets

Organism: Arabis alpina
Source: PlantRegMap
Method: promoter motif matches that lie in conserved elements or pass the FunTFBS conservation filter

Targets with a functional binding site (FunTFBS) (14):
AALP_AA2G057600, AALP_AA2G157300, AALP_AA2G167500, AALP_AA2G167600, AALP_AA3G108000, AALP_AA3G131900, AALP_AA4G038300, AALP_AA4G157700, AALP_AA4G257900, AALP_AA5G165500, AALP_AA6G277800, AALP_AA7G120700, AALP_AA7G221200, AALP_AA8G075200

Targets with a motif in a conserved element (89):
AALP_AA7G064700, AALP_AA8G183100, AALP_AA8G266700, AALP_AA1G238200, AALP_AA5G129200, AALP_AA7G270900, AALP_AA6G022000, AALP_AA1G226800, AALP_AA6G077000, AALP_AA8G111900, AALP_AA1G318000, AALP_AA4G199200, AALP_AA7G262400, AALP_AA8G471800, AALP_AA1G211300, AALP_AA6G172400, AALP_AA3G161900, AALP_AA3G171300, AALP_AA4G074600, AALP_AA5G059800, AALP_AA6G258400, AALP_AA2G114500, AALP_AA7G020000, AALP_AA2G114900, AALP_AAs67539U000300,
AALP_AA8G322800, AALP_AA7G254200, AALP_AAs59400U000200, AALP_AA3G092400, AALP_AA1G209500, AALP_AA3G354200, AALP_AA7G242600, AALP_AA5G210900, AALP_AA1G014300, AALP_AA6G280200, AALP_AAs58717U000300, AALP_AA6G279100, AALP_AA1G283100, AALP_AA7G102400, AALP_AAs58904U000300, AALP_AA5G184300, AALP_AA8G293500, AALP_AA2G032400, AALP_AA1G102300, AALP_AA6G078100, AALP_AA6G283600, AALP_AA2G099300, AALP_AA8G083200, AALP_AA7G179000, AALP_AA4G240300,
AALP_AA8G199900, AALP_AA5G077100, AALP_AA1G128200, AALP_AA3G186500, AALP_AA6G099200, AALP_AA7G244600, AALP_AA8G030400, AALP_AA2G099200, AALP_AA8G274200, AALP_AA1G262900, AALP_AA5G133600, AALP_AA2G185300, AALP_AA8G480200, AALP_AA7G278900, AALP_AA5G292300, AALP_AA4G256200, AALP_AA8G295900, AALP_AA5G055500, AALP_AA8G509600, AALP_AA8G410600, AALP_AA2G196100, AALP_AA2G261700, AALP_AA8G432000, AALP_AA2G250400, AALP_AA6G283500,
AALP_AA2G191600, AALP_AAs64104U000800, AALP_AA4G022200, AALP_AA8G032400, AALP_AA1G140300, AALP_AA8G484900, AALP_AA2G228500, AALP_AA1G111200, AALP_AA1G209400, AALP_AA4G025900, AALP_AA7G100700, AALP_AA1G281200, AALP_AA8G390500, AALP_AA1G219500
